Pathway: Cornified envelope formation - Rhizobium tropici
KEGG pathway rtr04382
Organism: Rhizobium tropici (Prokaryotes > Bacteria > Alphaproteobacteria > Rhizobium)
The steps and any description are KEGG's general ones. This genome's genes are matched to them by orthology.
Class: Organismal Systems > Development and regeneration

[Genes]
- rkpH (RTCIAT899_CH06850): short-chain dehydrogenase/reductase RkpH [K04708; EC 1.1.1.102]
- RTCIAT899_CH02185: phenylalanine and histidine ammonia-lyase [K01745; EC 4.3.1.3]
- hutH (RTCIAT899_CH17625): histidine ammonia-lyase [K01745; EC 4.3.1.3]
- RTCIAT899_PC05240: phenylalanine and histidine ammonia-lyase [K01745; EC 4.3.1.3]
- RTCIAT899_PC06915: histidine ammonia-lyase [K01745; EC 4.3.1.3]
- RTCIAT899_PC08460: phenylalanine and histidine ammonia-lyase [K01745; EC 4.3.1.3]
